# Cytoskeleton organisation > microtubular network > microtubule Tubulin heterodimer formation > Augmin gamma-Tubulin Ring Complex recruiting complex > accessory component EDE1

Organism: Ananas comosus
Source: MapMan bin assignment (PLAZA 5.0)

Genes assigned to this bin (1):
- Aco017094

Identifier: 20.1.2.2.9
Parent bin: Cytoskeleton organisation > microtubular network > microtubule Tubulin heterodimer formation > Augmin gamma-Tubulin Ring Complex recruiting complex
